AGORA2 Lysinibacillus sphaericus 2362: Tetrahydrobiopterin metabolism
Organism: Lysinibacillus sphaericus 2362
3 reactions and 2 genes.
Reactions are grouped by the subsystem they have in other AGORA2 strains.

- 6,7-dihydrobiopterin + H+ + NADH → NAD+ + 5,6,7,8-tetrahydrobiopterin in the cytoplasm. 6, 7-Dihydropteridine Reductase (EC 1.5.1.34), encoded by Lysinibacillus_sphaericus_2362__.RAST.CDS.3456. MetaNetX MNXR97436.
- GTP + H2O → 7,8-dihydroneopterin 3-triphosphate(4-) + Formate + H+ in the cytoplasm. GTP Cyclohydrolase I (EC 3.5.4.16), encoded by Lysinibacillus_sphaericus_2362__.RAST.CDS.665. Rhea 17476; KEGG R00424; MetaNetX MNXR100453.
- 6,7-dihydrobiopterin + H+ + NADPH → NADP+ + 5,6,7,8-tetrahydrobiopterin in the cytoplasm. NADPH:6, 7-Dihydropteridine Oxidoreductase Ec:1.5.1.34, encoded by Lysinibacillus_sphaericus_2362__.RAST.CDS.3456. MetaNetX MNXR105334.